Organism: Allopontixanthobacter sediminis. Proteins placed by automatic annotation (unreviewed entries).

Sub-pathway: dimethylallyl diphosphate from (2E)-4-hydroxy-3-methylbutenyl diphosphate
Step 1 of 1: 4-hydroxy-3-methylbut-2-enyl diphosphate reductase (EC 1.17.7.4). Genes: ispH (GRI65_00010, A0A845ATE2), ispH (GRI65_11910, A0A845B6Q6)
  isopentenyl diphosphate + 2 oxidized [2Fe-2S]-[ferredoxin] + H2O = (2E)-4-hydroxy-3-methylbut-2-enyl diphosphate + 2 reduced [2Fe-2S]-[ferredoxin] + 2 H(+) [RHEA:24488]
  dimethylallyl diphosphate + 2 oxidized [2Fe-2S]-[ferredoxin] + H2O = (2E)-4-hydroxy-3-methylbut-2-enyl diphosphate + 2 reduced [2Fe-2S]-[ferredoxin] + 2 H(+) [RHEA:24825]

Pathway: dimethylallyl diphosphate biosynthesis (isoprenoid biosynthesis) in Allopontixanthobacter sediminis.
